One subsystem of model_violacein_o2 (27410/group-assignment-2021-group_1_vibrio_natriegens_2021), a genome-scale metabolic model of Vibrio natriegens NBRC 15636 = ATCC 14048 = DSM 759: 241 reactions and 208 genes (part 1 of 2).
The model file names no subsystems; reactions are grouped by the subsystem or pathway that their identifiers have in BiGG, VMH, KEGG or MetaCyc, so a group may be only a fragment of its pathway.

- 1,2-Diacyl-sn-glycerol (dihexadec-9-enoyl, n-C16:1) [periplasm] → 1,2-Diacyl-sn-glycerol (dihexadec-9-enoyl, n-C16:1) [cytosol]. 1,2 diacylglycerol transport via flipping (periplasm to cytoplasm, n-C16:1), no gene assigned.
- 1,2-Diacyl-sn-glycerol (dioctadec-11-enoyl, n-C18:1) [periplasm] → 1,2-Diacyl-sn-glycerol (dioctadec-11-enoyl, n-C18:1) [cytosol]. 1,2 diacylglycerol transport via flipping (periplasm to cytoplasm, n-C18:1), no gene assigned.
- (S)-Propane-1,2-diol [periplasm] ⇌ (S)-Propane-1,2-diol [cytosol]. (S)-Propane-1,2-diol facilitated transport (periplasm), encoded by WP_020334318.1.
- ATP [cytosol] + H2O [cytosol] + 1,4-alpha-D-glucan [periplasm] → 1,4-alpha-D-glucan [cytosol] + ADP [cytosol] + H+ [cytosol] + Phosphate [cytosol]. 1,4-alpha-D-glucan transport via ABC system (periplasm), encoded by (WP_014234864.1 and WP_014234865.1) or (WP_014234862.1 and WP_014234864.1 and WP_014234865.1 and WP_020335420.1).
- 2-Acyl-sn-glycero-3-phosphoethanolamine (n-C12:0) [periplasm] → 2-Acyl-sn-glycero-3-phosphoethanolamine (n-C12:0) [cytosol]. 2-Acyl-sn-glycero-3-phosphoethanolamine (n-C12:0) transporter via facilitated diffusion (periplasm), no gene assigned.
- 2-Acyl-sn-glycero-3-phosphoethanolamine (n-C14:0) [periplasm] → 2-Acyl-sn-glycero-3-phosphoethanolamine (n-C14:0) [cytosol]. 2-Acyl-sn-glycero-3-phosphoethanolamine (n-C14:0) transporter via facilitated diffusion (periplasm), no gene assigned.
- 2-Acyl-sn-glycero-3-phosphoethanolamine (n-C14:1) [periplasm] → 2-Acyl-sn-glycero-3-phosphoethanolamine (n-C14:1) [cytosol]. 2-Acyl-sn-glycero-3-phosphoethanolamine (n-C14:1) transporter via facilitated diffusion (periplasm), no gene assigned.
- 2-Acyl-sn-glycero-3-phosphoethanolamine (n-C16:1) [periplasm] → 2-Acyl-sn-glycero-3-phosphoethanolamine (n-C16:1) [cytosol]. 2-Acyl-sn-glycero-3-phosphoethanolamine (n-C16:1) transporter via facilitated diffusion (periplasm), no gene assigned.
- 2-Acyl-sn-glycero-3-phosphoethanolamine (n-C18:1) [periplasm] → 2-Acyl-sn-glycero-3-phosphoethanolamine (n-C18:1) [cytosol]. 2-Acyl-sn-glycero-3-phosphoethanolamine (n-C18:1) transporter via facilitated diffusion (periplasm), no gene assigned.
- 2-Acyl-sn-glycero-3-phosphoglycerol (n-C12:0) [periplasm] → 2-Acyl-sn-glycero-3-phosphoglycerol (n-C12:0) [cytosol]. 2-Acyl-sn-glycero-3-phosphoglycerol (n-C12:0) transporter via facilitated diffusion (periplasm), no gene assigned.
- 2-Acyl-sn-glycero-3-phosphoglycerol (n-C14:0) [periplasm] → 2-Acyl-sn-glycero-3-phosphoglycerol (n-C14:0) [cytosol]. 2-Acyl-sn-glycero-3-phosphoglycerol (n-C14:0) transporter via facilitated diffusion (periplasm), no gene assigned.
- 2-Acyl-sn-glycero-3-phosphoglycerol (n-C14:1) [periplasm] → 2-Acyl-sn-glycero-3-phosphoglycerol (n-C14:1) [cytosol]. 2-Acyl-sn-glycero-3-phosphoglycerol (n-C14:1) transporter via facilitated diffusion (periplasm), no gene assigned.
- 2-Acyl-sn-glycero-3-phosphoglycerol (n-C16:0) [periplasm] → 2-Acyl-sn-glycero-3-phosphoglycerol (n-C16:0) [cytosol]. 2-Acyl-sn-glycero-3-phosphoglycerol (n-C16:0) transporter via facilitated diffusion (periplasm), no gene assigned.
- 2-Acyl-sn-glycero-3-phosphoglycerol (n-C16:1) [periplasm] → 2-Acyl-sn-glycero-3-phosphoglycerol (n-C16:1) [cytosol]. 2-Acyl-sn-glycero-3-phosphoglycerol (n-C16:1) transporter via facilitated diffusion (periplasm), no gene assigned.
- 2-Acyl-sn-glycero-3-phosphoglycerol (n-C18:0) [periplasm] → 2-Acyl-sn-glycero-3-phosphoglycerol (n-C18:0) [cytosol]. 2-Acyl-sn-glycero-3-phosphoglycerol (n-C18:0) transporter via facilitated diffusion (periplasm), no gene assigned.
- 2-Acyl-sn-glycero-3-phosphoglycerol (n-C18:1) [periplasm] → 2-Acyl-sn-glycero-3-phosphoglycerol (n-C18:1) [cytosol]. 2-Acyl-sn-glycero-3-phosphoglycerol (n-C18:1) transporter via facilitated diffusion (periplasm), no gene assigned.
- 3-Hydroxypropanoate [cytosol] + H+ [cytosol] → 3-Hydroxypropanoate [periplasm] + H+ [periplasm]. 3-hydroxypropionate transport via proton symport (periplasm), no gene assigned.
- H+ [periplasm] + 3-Methylbutanoic acid [periplasm] → H+ [cytosol] + 3-Methylbutanoic acid [cytosol]. H+/Isovalerate symport (periplasm), encoded by WP_014233251.1.
- Sodium [periplasm] + 3-Methylbutanoic acid [periplasm] → Sodium [cytosol] + 3-Methylbutanoic acid [cytosol]. Na+/Isovalerate symport (periplasm), encoded by WP_014233251.1.
- H+ [periplasm] + 4-Hydroxyphenylacetate [periplasm] → H+ [cytosol] + 4-Hydroxyphenylacetate [cytosol]. 4 hydroxyphenylacetate transport in via proton symport periplasm, encoded by WP_020334426.1.
- Acetaldehyde [periplasm] ⇌ Acetaldehyde [cytosol]. Acetaldehyde reversible transport (periplasm), spontaneous (no gene).
- Phosphoenolpyruvate [cytosol] + N-Acetyl-D-glucosamine [periplasm] → N-Acetyl-D-glucosamine 6-phosphate [cytosol] + Pyruvate [cytosol]. N-Acetyl-D-glucosamine transport via PEP:Pyr PTS  (periplasm), encoded by (WP_005382043.1 and WP_020336236.1) or (WP_005382043.1 and WP_014231102.1 and WP_020335630.1) or (WP_005382043.1 and WP_014231135.1 and WP_020333346.1) or (WP_005382043.1 and WP_014231102.1 and WP_020333346.1 and WP_020335630.1).
- H+ [periplasm] + Pyruvate [periplasm] ⇌ H+ [cytosol] + Pyruvate [cytosol]. Pyruvate reversible transport via proton symport (periplasm), encoded by WP_014233251.1.
- Phosphoenolpyruvate [cytosol] + N-Acetyl-D-mannosamine [periplasm] → N-Acetyl-D-mannosamine 6-phosphate [cytosol] + Pyruvate [cytosol]. N-acetyl-D-mannosamine transport via PTS  (periplasm), encoded by WP_005382043.1 or (WP_005382043.1 and WP_020333346.1).
- Phosphoenolpyruvate [cytosol] + N-Acetylmuramate [periplasm] → N-acetylmuramate 6-phosphate [cytosol] + Pyruvate [cytosol]. N-acetylmuramate transport via PEP:Pyr PTS (periplasm), encoded by WP_005382043.1 and WP_014231102.1 and WP_020333346.1.
- O-Acetyl-L-serine [cytosol] → O-Acetyl-L-serine [periplasm]. O-Acetyl-L-serine export via facilitated transport, encoded by WP_014233480.1 or WP_020333755.1 or WP_020336275.1.
- Acetate [periplasm] + H+ [periplasm] ⇌ Acetate [cytosol] + H+ [cytosol]. Acetate reversible transport via proton symport (periplasm), encoded by WP_014233251.1.
- Acetate [periplasm] + Sodium [periplasm] ⇌ Acetate [cytosol] + Sodium [cytosol]. Na+/Acetate symport (periplasm), encoded by WP_014233251.1.
- Adenine [periplasm] + H+ [periplasm] ⇌ Adenine [cytosol] + H+ [cytosol]. Adenine transport via proton symport (reversible) (periplasm), encoded by WP_014230556.1 or WP_014231002.1.
- ATP [cytosol] + H2O [cytosol] + L-Alanine [periplasm] → ADP [cytosol] + L-Alanine [cytosol] + H+ [cytosol] + Phosphate [cytosol]. L-alanine transport via ABC system (periplasm), encoded by WP_020333223.1 or (WP_014233946.1 and WP_020333223.1 and WP_020334354.1) or (WP_014233946.1 and WP_020334353.1 and WP_020334354.1).
- ATP [cytosol] + H2O [cytosol] + D-Alanyl-D-alanine [periplasm] → ADP [cytosol] + D-Alanyl-D-alanine [cytosol] + H+ [cytosol] + Phosphate [cytosol]. D-alanyl-D-alanine (DalaDala) transport via ABC system (periplasm), encoded by WP_024372934.1 or (WP_020335048.1 and WP_024372934.1) or (WP_014230455.1 and WP_014231515.1 and WP_014231517.1 and WP_020335047.1) or (WP_014231515.1 and WP_014231517.1 and WP_020332964.1 and WP_020335047.1) or (WP_014231515.1 and WP_014231517.1 and WP_020332964.1 and WP_020335047.1 and WP_020335711.1).
- L-Alanine [periplasm] + Sodium [periplasm] → L-Alanine [cytosol] + Sodium [cytosol]. L-alanine transport in via sodium symport (periplasm), encoded by WP_014230840.1.
- Allantoin [periplasm] + H+ [periplasm] ⇌ Allantoin [cytosol] + H+ [cytosol]. Allantoin transport in via proton symport (periplasm), encoded by WP_020333204.1 or WP_020336096.1.
- Phosphoenolpyruvate [cytosol] + Arbutin [periplasm] → Arbutin 6-phosphate [cytosol] + Pyruvate [cytosol]. Arbutin transport via PEP:Pyr PTS (periplasm), encoded by (WP_005382043.1 and WP_020333346.1) or (WP_005382043.1 and WP_020333346.1 and WP_020334100.1) or (WP_005382043.1 and WP_020333346.1 and WP_020334101.1).
- Phosphoenolpyruvate [cytosol] + L-Ascorbate [periplasm] → L-ascorbate-6-phosphate [cytosol] + Pyruvate [cytosol]. L-ascorbate transport via PEP:Pyr PTS (periplasm), encoded by WP_005382043.1 and WP_020333346.1.
- Arsenite [cytosol] + Sodium [periplasm] → Sodium [cytosol] + Arsenite [periplasm]. Arsenite transporter via sodium antiport (periplasm), encoded by WP_020335324.1.
- ATP [cytosol] + H2O [cytosol] + L-Aspartate [periplasm] → ADP [cytosol] + L-Aspartate [cytosol] + H+ [cytosol] + Phosphate [cytosol]. L-aspartate transport via ABC system (periplasm) (EC 3.6.3.21), encoded by WP_020334934.1 or (WP_020334934.1 and WP_020336404.1) or (WP_014231907.1 and WP_020333314.1 and WP_020333315.1 and WP_020333316.1).
- L-Aspartate [periplasm] + 3 H+ [periplasm] → L-Aspartate [cytosol] + 3 H+ [cytosol]. L-asparate transport via proton symport (3 H) (periplasm), encoded by WP_014233246.1 or WP_014234181.1.
- L-Aspartate [periplasm] + H+ [periplasm] → L-Aspartate [cytosol] + H+ [cytosol]. L-aspartate transport in via proton symport (periplasm), encoded by WP_014232414.1 or WP_014234981.1.
- ATP [cytosol] + H2O [cytosol] + Bicarbonate [periplasm] → ADP [cytosol] + H+ [cytosol] + Bicarbonate [cytosol] + Phosphate [cytosol]. Bicarbonate transport via ABC system (periplasm), encoded by WP_020335660.1 and WP_020335949.1.
- ATP [cytosol] + H2O [cytosol] + Butanesulfonate [periplasm] → ADP [cytosol] + Butanesulfonate [cytosol] + H+ [cytosol] + Phosphate [cytosol]. Butanesulfonate transport via ABC system (periplasm), encoded by WP_014235081.1 or WP_020335660.1 or WP_020335949.1 or (WP_014230894.1 and WP_020335949.1) or (WP_014235081.1 and WP_020335006.1) or (WP_014235081.1 and WP_029791294.1) or (WP_020335112.1 and WP_020335113.1) or (WP_020335112.1 and WP_031334810.1) or (WP_014235081.1 and WP_020335006.1 and WP_029791294.1).
- Butyrate (n-C4:0) [periplasm] + H+ [periplasm] ⇌ Butyrate (n-C4:0) [cytosol] + H+ [cytosol]. Butyrate transport via proton symport, reversible (periplasm), encoded by WP_014233251.1.
- Butyrate (n-C4:0) [periplasm] + Sodium [periplasm] → Butyrate (n-C4:0) [cytosol] + Sodium [cytosol]. Butyrate transport via sodium symport (periplasm), encoded by WP_014233251.1.
- H+ [periplasm] + Benzoate [periplasm] → H+ [cytosol] + Benzoate [cytosol]. Benzoate transport in via proton symport (periplasm), encoded by WP_020334211.1.
- ATP [cytosol] + H2O [cytosol] + Calcium [periplasm] → ADP [cytosol] + Calcium [cytosol] + H+ [cytosol] + Phosphate [cytosol]. Calcium transport via ABC system (periplasm) (EC 3.6.3.8), encoded by WP_061778629.1.
- Phosphoenolpyruvate [cytosol] + Cellobiose [extracellular space] → Pyruvate [cytosol] + 6pgg c [cytosol]. Cellobiose transport via PEPPyr PTS, encoded by WP_014233083.1 and WP_020335921.1.
- ATP [cytosol] + H2O [cytosol] + Cys-Gly [periplasm] → ADP [cytosol] + Cys-Gly [cytosol] + H+ [cytosol] + Phosphate [cytosol]. L-Cysteinylglycine (Cys-Gly) transport via ABC system (periplasm), encoded by (WP_014230455.1 and WP_014231515.1 and WP_014231517.1 and WP_020335047.1) or (WP_014231515.1 and WP_014231517.1 and WP_020332964.1 and WP_020335047.1) or (WP_014231515.1 and WP_014231517.1 and WP_020332964.1 and WP_020335047.1 and WP_020335711.1).
- Choline [periplasm] + H+ [periplasm] → Choline [cytosol] + H+ [cytosol]. Choline transport via proton symport (periplasm), encoded by WP_014234588.1.
- Phosphoenolpyruvate [cytosol] + N,N'-diacetylchitobiose [periplasm] → Diacetylchitobiose-6-phosphate [cytosol] + Pyruvate [cytosol]. Chitobiose transport via PEP:Pyr PTS (periplasm), encoded by WP_020333346.1.
- Citrate [periplasm] + H+ [periplasm] → Citrate [cytosol] + H+ [cytosol]. CITt kt, encoded by WP_020333655.1.
- CO2 [periplasm] ⇌ CO2 [cytosol]. CO2 transporter via diffusion (periplasm), spontaneous (no gene).
- P-Cresol [cytosol] + H+ [periplasm] → H+ [cytosol] + P-Cresol [periplasm]. P-cresol transport out via proton antiport (periplasm), no gene assigned.
- ATP [cytosol] + H2O [cytosol] + L-Carnitine [periplasm] → ADP [cytosol] + L-Carnitine [cytosol] + H+ [cytosol] + Phosphate [cytosol]. L-carnitine transport via ABC system (periplasm), encoded by (WP_020336359.1 and WP_020336361.1) or (WP_014231965.1 and WP_020336359.1 and WP_020336361.1).
- L-Carnitine [periplasm] + H+ [periplasm] ⇌ L-Carnitine [cytosol] + H+ [cytosol]. L-carnitine outward transport (H+ antiport), no gene assigned.
- ATP [cytosol] + H2O [cytosol] + D-Carnitine [periplasm] → ADP [cytosol] + D-Carnitine [cytosol] + H+ [cytosol] + Phosphate [cytosol]. D-carnitine transport via ABC system (periplasm), encoded by (WP_020336359.1 and WP_020336361.1) or (WP_014231965.1 and WP_020336359.1 and WP_020336361.1).
- D-Carnitine [periplasm] + H+ [periplasm] ⇌ D-Carnitine [cytosol] + H+ [cytosol]. D-carnitine outward transport (H+ antiport), no gene assigned.
- Gamma-butyrobetaine [cytosol] + L-Carnitine [periplasm] → L-Carnitine [cytosol] + Gamma-butyrobetaine [periplasm]. Carnitine/butyrobetaine antiporter (periplasm), no gene assigned.
- ATP [cytosol] + H2O [cytosol] + Crotonobetaine [periplasm] → ADP [cytosol] + Crotonobetaine [cytosol] + H+ [cytosol] + Phosphate [cytosol]. Crotonobetaine transport via ABC system (periplasm), encoded by (WP_020336359.1 and WP_020336361.1) or (WP_014231965.1 and WP_020336359.1 and WP_020336361.1).
- Crotonobetaine [periplasm] + H+ [periplasm] ⇌ Crotonobetaine [cytosol] + H+ [cytosol]. Cronobetaine outward transport (H+ antiport), no gene assigned.
- ATP [cytosol] + H2O [cytosol] + Cu2+ [periplasm] → ADP [cytosol] + Cu2+ [cytosol] + H+ [cytosol] + Phosphate [cytosol]. Copper transport via ABC system (periplasm) (EC 3.6.3.4), encoded by WP_020335937.1.
- Cyanate [periplasm] + H+ [periplasm] → Cyanate [cytosol] + H+ [cytosol]. Cyanate transport via proton symport (periplasm), encoded by WP_161624427.1.
- H+ [periplasm] + D-Lactate [periplasm] ⇌ H+ [cytosol] + D-Lactate [cytosol]. D-lactate transport via proton symport (periplasm), encoded by WP_020336123.1.
- H+ [periplasm] + Deoxyribose [periplasm] ⇌ H+ [cytosol] + Deoxyribose [cytosol]. Deoxy D ribose transport via proton symport periplasm, no gene assigned.
- ATP [cytosol] + H2O [cytosol] + Ethanesulfonate [periplasm] → ADP [cytosol] + Ethanesulfonate [cytosol] + H+ [cytosol] + Phosphate [cytosol]. Ethanesulfonate transport via ABC system (periplasm), encoded by WP_020335660.1 or WP_020335949.1 or (WP_014230894.1 and WP_020335949.1) or (WP_014235081.1 and WP_029791294.1) or (WP_020334178.1 and WP_020335113.1) or (WP_020335112.1 and WP_020335113.1) or (WP_020335112.1 and WP_031334810.1).
- Ethanol [periplasm] ⇌ Ethanol [cytosol]. Ethanol reversible transport via diffusion (periplasm), spontaneous (no gene).
- Formaldehyde [periplasm] ⇌ Formaldehyde [cytosol]. Formaldehyde transport via diffusion (periplasm), spontaneous (no gene).
- GTP [cytosol] + H2O [cytosol] + Fe3+ [periplasm] → Fe3+ [cytosol] + GDP [cytosol] + H+ [cytosol] + Phosphate [cytosol]. Iron (III) transport via ABC system (GTP) (periplasm), encoded by WP_014231060.1.
- ATP [cytosol] + Enterochelin [cytosol] + H2O [cytosol] → ADP [cytosol] + H+ [cytosol] + Phosphate [cytosol] + Enterochelin [periplasm]. Enterochelin transport2 via ABC system periplasm, encoded by WP_020335034.1.
- Formamide [cytosol] ⇌ Formamide [periplasm]. Formamide transport, no gene assigned.
- Phosphoenolpyruvate [cytosol] + D-Fructose [periplasm] → D-Fructose 6-phosphate [cytosol] + Pyruvate [cytosol]. Fructose transport via PEP:Pyr PTS (f6p generating) (periplasm), encoded by WP_005382043.1 or (WP_005382043.1 and WP_020333346.1).
- Phosphoenolpyruvate [cytosol] + D-Fructose [periplasm] → D-Fructose 1-phosphate [cytosol] + Pyruvate [cytosol]. D-fructose transport via PEP:Pyr PTS (periplasm), encoded by (WP_005382043.1 and WP_020333346.1 and WP_020334938.1) or (WP_005382043.1 and WP_020334937.1 and WP_020334938.1) or (WP_005382043.1 and WP_020333346.1 and WP_020334937.1 and WP_020334938.1).
- D-Fructuronate [periplasm] + H+ [periplasm] ⇌ D-Fructuronate [cytosol] + H+ [cytosol]. D-fructuronate transport via proton symport, reversible (periplasm), encoded by WP_020333928.1.
- Fumarate [periplasm] + 3 H+ [periplasm] → Fumarate [cytosol] + 3 H+ [cytosol]. Fumarate transport via proton symport (3 H) (periplasm), encoded by WP_014233246.1 or WP_014234181.1 or WP_020334755.1.
- Succinate [cytosol] + Fumarate [periplasm] ⇌ Fumarate [cytosol] + Succinate [periplasm]. Succinate:fumarate antiporter (periplasm), encoded by WP_014233246.1 or WP_014234181.1 or WP_020334755.1.
- 3 H+ [periplasm] + Succinate [periplasm] → 3 H+ [cytosol] + Succinate [cytosol]. Succintate transport via proton symport (3 H) (periplasm), encoded by WP_014233246.1 or WP_014234181.1.
- ATP [cytosol] + H2O [cytosol] + Sn-Glycero-3-phosphocholine [periplasm] → ADP [cytosol] + Sn-Glycero-3-phosphocholine [cytosol] + H+ [cytosol] + Phosphate [cytosol]. Sn-glycerol-3-phosphocholine transport via ABC system (periplasm), encoded by WP_020334372.1.
- ATP [cytosol] + H2O [cytosol] + Sn-Glycero-3-phosphoethanolamine [periplasm] → ADP [cytosol] + Sn-Glycero-3-phosphoethanolamine [cytosol] + H+ [cytosol] + Phosphate [cytosol]. Sn-glycerol-3-phosphoethanolamine transport via ABC system (periplasm), encoded by WP_020334372.1.
- ATP [cytosol] + H2O [cytosol] + Glycerophosphoglycerol [periplasm] → ADP [cytosol] + Glycerophosphoglycerol [cytosol] + H+ [cytosol] + Phosphate [cytosol]. Sn-glycerol-3-phosphoglycerol transport via ABC system (periplasm), encoded by WP_020334372.1.
- ATP [cytosol] + H2O [cytosol] + Sn-Glycero-3-phospho-1-inositol [periplasm] → ADP [cytosol] + Sn-Glycero-3-phospho-1-inositol [cytosol] + H+ [cytosol] + Phosphate [cytosol]. Sn-glycerol-3-phosphoethanolamine transport via ABC system (periplasm), encoded by WP_020334372.1.
- ATP [cytosol] + H2O [cytosol] + Glycerophosphoserine [periplasm] → ADP [cytosol] + Glycerophosphoserine [cytosol] + H+ [cytosol] + Phosphate [cytosol]. Sn-glycerol-3-phosphoserine transport via ABC system (periplasm), encoded by WP_020334372.1.
- ATP [cytosol] + H2O [cytosol] + D-Galactose [periplasm] → ADP [cytosol] + D-Galactose [cytosol] + H+ [cytosol] + Phosphate [cytosol]. D-galactose transport via ABC system (periplasm) (EC 3.6.3.17), encoded by WP_020333160.1.
- Phosphoenolpyruvate [cytosol] + Galactitol [periplasm] → Galactitol 1-phosphate [cytosol] + Pyruvate [cytosol]. Galactitol transport via PEP:Pyr PTS (periplasm), encoded by WP_005382043.1 and WP_020333346.1.
- D-Galacturonate [periplasm] + H+ [periplasm] ⇌ D-Galacturonate [cytosol] + H+ [cytosol]. D-galacturonate transport via proton symport, reversible (periplasm), encoded by WP_020333561.1.
- Phosphoenolpyruvate [cytosol] + D-Glucosamine [periplasm] → D-Glucosamine 6-phosphate [cytosol] + Pyruvate [cytosol]. D-glucosamine transport via PEP:Pyr PTS (periplasm), encoded by WP_005382043.1 or (WP_005382043.1 and WP_020333346.1).
- ATP [cytosol] + H2O [cytosol] + D-Glucose [periplasm] → ADP [cytosol] + D-Glucose [cytosol] + H+ [cytosol] + Phosphate [cytosol]. D-glucose transport via ABC system (periplasm) (EC 3.6.3.17), encoded by WP_020333160.1 or (WP_014231208.1 and WP_014231211.1 and WP_020336135.1 and WP_020336136.1).
- D-Gluconate [periplasm] + H+ [periplasm] ⇌ D-Gluconate [cytosol] + H+ [cytosol]. D-gluconate transport via proton symport, reversible (periplasm), encoded by WP_014230461.1 or WP_020333747.1 or WP_020333928.1.
- Phosphoenolpyruvate [cytosol] + D-Glucose [periplasm] → D-Glucose 6-phosphate [cytosol] + Pyruvate [cytosol]. D-glucose transport via PEP:Pyr PTS (periplasm), encoded by WP_005382043.1 or (WP_005382043.1 and WP_014231102.1) or (WP_005382043.1 and WP_020333346.1) or (WP_005382043.1 and WP_014231102.1 and WP_020333346.1) or (WP_005382043.1 and WP_014231102.1 and WP_020335630.1) or (WP_005382043.1 and WP_014231102.1 and WP_020333346.1 and WP_020333479.1) or (WP_005382043.1 and WP_014231102.1 and WP_020333346.1 and WP_020335630.1).
- D-Glucuronate [periplasm] + H+ [periplasm] ⇌ D-Glucuronate [cytosol] + H+ [cytosol]. D-glucuronate transport via proton symport, reversible (periplasm), encoded by WP_020333561.1.
- ATP [cytosol] + H2O [cytosol] + L-Glutamine [periplasm] → ADP [cytosol] + L-Glutamine [cytosol] + H+ [cytosol] + Phosphate [cytosol]. L-glutamine transport via ABC system (periplasm) (EC 3.6.3.21), encoded by WP_020333223.1 or (WP_014234126.1 and WP_024372655.1) or (WP_014232571.1 and WP_024373041.1 and WP_024373042.1) or (WP_020333443.1 and WP_024373041.1 and WP_024373042.1).
- ATP [cytosol] + H2O [cytosol] + L-Glutamate [periplasm] → ADP [cytosol] + L-Glutamate [cytosol] + H+ [cytosol] + Phosphate [cytosol]. L-glutamate transport via ABC system (periplasm) (EC 3.6.3.21), encoded by WP_020334934.1 or (WP_020334934.1 and WP_020336404.1) or (WP_014231907.1 and WP_020333314.1 and WP_020333315.1 and WP_020333316.1).
- L-Glutamate [periplasm] + H+ [periplasm] ⇌ L-Glutamate [cytosol] + H+ [cytosol]. L-glutamate transport via proton symport, reversible (periplasm), encoded by WP_014232414.1 or WP_014234981.1 or (WP_014232367.1 and WP_014232368.1).
- L-Glutamate [periplasm] + Sodium [periplasm] → L-Glutamate [cytosol] + Sodium [cytosol]. Na+/glutamate symport (periplasm), encoded by WP_024372619.1.
- D-Glyceraldehyde [periplasm] ⇌ D-Glyceraldehyde [cytosol]. Glyceraldehyde facilitated diffusion (periplasm), encoded by WP_020334318.1.
- ATP [cytosol] + H2O [cytosol] + Glycine betaine [periplasm] → ADP [cytosol] + Glycine betaine [cytosol] + H+ [cytosol] + Phosphate [cytosol]. Glycine betaine transport via ABC system (periplasm), encoded by WP_014233985.1 and WP_020333795.1 and WP_024372589.1.
- ATP [cytosol] + H2O [cytosol] + Glycerol 2-phosphate [periplasm] → ADP [cytosol] + Glycerol 2-phosphate [cytosol] + H+ [cytosol] + Phosphate [cytosol]. Sn-Glycerol 2-phosphate transport via ABC system (periplasm), encoded by WP_020334372.1.
- ATP [cytosol] + H2O [cytosol] + Glycerol 3-phosphate [periplasm] → ADP [cytosol] + Glycerol 3-phosphate [cytosol] + H+ [cytosol] + Phosphate [cytosol]. Sn-Glycerol 3-phosphate transport via ABC system (periplasm) (EC 3.6.3.20), encoded by WP_020334372.1.
- Phosphate [cytosol] + Glycerol 3-phosphate [periplasm] → Glycerol 3-phosphate [cytosol] + Phosphate [periplasm]. Glycerol-3-phosphate : phosphate antiporter (periplasm), encoded by WP_020334317.1.
- Glycolate [periplasm] + H+ [periplasm] ⇌ Glycolate [cytosol] + H+ [cytosol]. Glycolate transport via proton symport, reversible (periplasm), encoded by WP_020336123.1.
- Glycerol [cytosol] ⇌ Glycerol [periplasm]. Glycerol transport via channel (periplasm), encoded by WP_020334318.1 (can also be spontaneous).
- Glycine [periplasm] + Sodium [periplasm] → Glycine [cytosol] + Sodium [cytosol]. Glycine transport in via sodium symport (periplasm), encoded by WP_014230840.1.
- Guanine [periplasm] + H+ [periplasm] → Guanine [cytosol] + H+ [cytosol]. Guanine transport in via proton symport (periplasm), encoded by WP_014230556.1.
- Guanine [periplasm] ⇌ Guanine [cytosol]. Guanine transport via diffusion (periplasm), encoded by WP_020334077.1.
- Sodium [periplasm] + Bicarbonate [periplasm] → Bicarbonate [cytosol] + Sodium [cytosol]. Bicarbonate transport (Na/HCO3 cotransport periplasme), encoded by WP_014232940.1.
- H2O [periplasm] ⇌ H2O [cytosol]. H2O transport via diffusion (periplasm), encoded by WP_020334558.1 (can also be spontaneous).
- Hydrogen sulfide [cytosol] → Hydrogen sulfide [periplasm]. H2s transport (periplasm), spontaneous (no gene).
- H2 [periplasm] ⇌ H2 [cytosol]. Hydrogen transport diffusion (periplasm), spontaneous (no gene).
- ATP [cytosol] + H2O [cytosol] + L-Histidine [periplasm] → ADP [cytosol] + H+ [cytosol] + L-Histidine [cytosol] + Phosphate [cytosol]. L-histidine transport via ABC system (periplasm) (EC 3.6.3.21), encoded by WP_014231302.1 or WP_020333223.1 or (WP_014231302.1 and WP_014231304.1) or (WP_014234126.1 and WP_024372655.1) or (WP_014231907.1 and WP_020333314.1 and WP_020333315.1 and WP_020333316.1).
- L-Homoserine [cytosol] + H+ [periplasm] → H+ [cytosol] + L-Homoserine [periplasm]. L-homoserineserine efflux via proton symport, encoded by WP_020334053.1.
- H+ [periplasm] + Isocitrate [periplasm] ⇌ H+ [cytosol] + Isocitrate [cytosol]. ICITt kt, encoded by WP_020333655.1.
- ATP [cytosol] + H2O [cytosol] + L-Isoleucine [periplasm] → ADP [cytosol] + H+ [cytosol] + L-Isoleucine [cytosol] + Phosphate [cytosol]. L-isoleucine transport via ABC system (periplasm), encoded by (WP_014233946.1 and WP_020333223.1 and WP_020334354.1) or (WP_014233946.1 and WP_020334353.1 and WP_020334354.1) or (WP_014233946.1 and WP_020334353.1 and WP_020335660.1) or (WP_014231907.1 and WP_020333314.1 and WP_020333315.1 and WP_020333316.1) or (WP_014233946.1 and WP_020333223.1 and WP_020333761.1 and WP_020334354.1) or (WP_014233946.1 and WP_020333761.1 and WP_020334353.1 and WP_020334354.1 and WP_024373023.1).
- H+ [periplasm] + L-Isoleucine [periplasm] ⇌ H+ [cytosol] + L-Isoleucine [cytosol]. L-isoleucine reversible transport via proton symport (periplasm), encoded by WP_014230844.1.
- Myo-Inositol [periplasm] + Sodium [periplasm] → Myo-Inositol [cytosol] + Sodium [cytosol]. Na+/myo-inositol symporter (periplasm), encoded by WP_020335962.1.
- ATP [cytosol] + H2O [cytosol] + Isethionic acid [periplasm] → ADP [cytosol] + H+ [cytosol] + Isethionic acid [cytosol] + Phosphate [cytosol]. Isethionate transport via ABC system (periplasm), encoded by WP_014235081.1 or WP_020335660.1 or WP_020335949.1 or (WP_014230894.1 and WP_020335949.1) or (WP_014235081.1 and WP_020335006.1) or (WP_014235081.1 and WP_029791294.1) or (WP_020334178.1 and WP_020335113.1) or (WP_020335112.1 and WP_020335113.1) or (WP_020335112.1 and WP_031334810.1) or (WP_014235081.1 and WP_020335006.1 and WP_029791294.1).
- ATP [cytosol] + H2O [cytosol] + KDO(2)-lipid IV(A) [cytosol] → ADP [cytosol] + H+ [cytosol] + Phosphate [cytosol] + KDO(2)-lipid IV(A) [periplasm]. KDO(2)-lipid IV A transport via ABC system (periplasm), encoded by WP_014231288.1 or WP_020335381.1.
- L-alanine-D-glutamate [periplasm] + H+ [periplasm] → L-alanine-D-glutamate [cytosol] + H+ [cytosol]. L-alanyl-D-glutamate transport in via proton symport (periplasm), encoded by WP_014231129.1.
- L-alanine-L-glutamate [periplasm] + H+ [periplasm] → L-alanine-L-glutamate [cytosol] + H+ [cytosol]. L-alanyl-L-glutamate transport in via proton symport (periplasm), encoded by WP_014231129.1.
- Lactose [cytosol] + H+ [periplasm] → H+ [cytosol] + Lactose [periplasm]. Lactose transport via proton aniport (periplasm), encoded by WP_020334445.1.
- ATP [cytosol] + H2O [cytosol] + L-Cysteate [periplasm] → ADP [cytosol] + H+ [cytosol] + Phosphate [cytosol] + L-Cysteate [cytosol]. L-cysteate transport via ABC system (periplasm), encoded by WP_020335949.1 or (WP_014230894.1 and WP_020335949.1).
- ATP [cytosol] + H2O [cytosol] + L-Leucine [periplasm] → ADP [cytosol] + H+ [cytosol] + L-Leucine [cytosol] + Phosphate [cytosol]. L-leucine transport via ABC system (periplasm), encoded by WP_020333223.1 or (WP_014233946.1 and WP_020333223.1 and WP_020334354.1) or (WP_014233946.1 and WP_020334353.1 and WP_020334354.1) or (WP_014233946.1 and WP_020334353.1 and WP_020335660.1) or (WP_014231907.1 and WP_020333314.1 and WP_020333315.1 and WP_020333316.1) or (WP_014233946.1 and WP_020333223.1 and WP_020333761.1 and WP_020334354.1) or (WP_014233946.1 and WP_020333761.1 and WP_020334353.1 and WP_020334354.1 and WP_024373023.1).
- H+ [periplasm] + L-Leucine [periplasm] ⇌ H+ [cytosol] + L-Leucine [cytosol]. L-leucine reversible transport via proton symport (periplasm), encoded by WP_014230844.1.
- H+ [periplasm] + L-Lactate [periplasm] ⇌ H+ [cytosol] + L-Lactate [cytosol]. L-lactate reversible transport via proton symport (periplasm), encoded by WP_020336123.1.
- H+ [periplasm] + L-Lyxose [periplasm] → H+ [cytosol] + L-Lyxose [cytosol]. L-Lyxose transport via proton symport (periplasm), no gene assigned.
- 3 H+ [periplasm] + L-Malate [periplasm] → 3 H+ [cytosol] + L-Malate [cytosol]. Malate transport via proton symport (3 H) (periplasm), encoded by WP_014233246.1 or WP_014234181.1.
- ATP [cytosol] + H2O [cytosol] + Maltose [periplasm] → ADP [cytosol] + H+ [cytosol] + Maltose [cytosol] + Phosphate [cytosol]. Maltose transport via ABC system (periplasm) (EC 3.6.3.19), encoded by (WP_014234864.1 and WP_014234865.1) or (WP_014234862.1 and WP_014234864.1 and WP_014234865.1 and WP_020335420.1).
- ATP [cytosol] + H2O [cytosol] + Maltohexaose [periplasm] → ADP [cytosol] + H+ [cytosol] + Maltohexaose [cytosol] + Phosphate [cytosol]. Maltohexaose transport via ABC system (periplasm), encoded by (WP_014234864.1 and WP_014234865.1) or (WP_014234862.1 and WP_014234864.1 and WP_014234865.1 and WP_020335420.1).
- ATP [cytosol] + H2O [cytosol] + Maltopentaose [periplasm] → ADP [cytosol] + H+ [cytosol] + Maltopentaose [cytosol] + Phosphate [cytosol]. Maltopentaose transport via ABC system (periplasm), encoded by (WP_014234864.1 and WP_014234865.1) or (WP_014234862.1 and WP_014234864.1 and WP_014234865.1 and WP_020335420.1).
- Phosphoenolpyruvate [cytosol] + Maltose [periplasm] → Maltose 6'-phosphate [cytosol] + Pyruvate [cytosol]. Maltose transport via PEP:Pyr PTS (periplasm), encoded by (WP_005382043.1 and WP_014231102.1) or (WP_005382043.1 and WP_014231102.1 and WP_020333346.1) or (WP_005382043.1 and WP_014231102.1 and WP_020333346.1 and WP_020333479.1).
- ATP [cytosol] + H2O [cytosol] + Maltotriose [periplasm] → ADP [cytosol] + H+ [cytosol] + Maltotriose [cytosol] + Phosphate [cytosol]. Maltotriose transport via ABC system (periplasm) (EC 3.6.3), encoded by (WP_014234864.1 and WP_014234865.1) or (WP_014234862.1 and WP_014234864.1 and WP_014234865.1 and WP_020335420.1).
- ATP [cytosol] + H2O [cytosol] + Maltotetraose [periplasm] → ADP [cytosol] + H+ [cytosol] + Maltotetraose [cytosol] + Phosphate [cytosol]. Maltotetraose transport via ABC system (periplasm) (EC 3.6.3), encoded by (WP_014234864.1 and WP_014234865.1) or (WP_014234862.1 and WP_014234864.1 and WP_014234865.1 and WP_020335420.1).
- Phosphoenolpyruvate [cytosol] + 2(alpha-D-Mannosyl)-D-glycerate [periplasm] → 2(alpha-D-Mannosyl-6-phosphate)-D-glycerate [cytosol] + Pyruvate [cytosol]. 2-O-alpha-mannosyl-D-glycerate transport via PEP:Pyr PTS (periplasm), encoded by WP_005382043.1 and WP_020333346.1.

Subsystem: Transport, Inner Membrane